One subsystem of AGORA2 Turicibacter sp HGF1, a genome-scale metabolic model of Turicibacter sp HGF1, version 2.01: 6 reactions and 5 genes.

1. hydroxyethylthiazole kinase, EC 2.7.1.50
   4-Methyl-5-(2-hydroxyethyl)-thiazole + ATP -> 4-Methyl-5-(2-phosphoethyl)-thiazole + ADP + proton  (cytosol)
   Genes: HMPREF9402_RS05020

2. thiamine-phosphate diphosphorylase, EC 2.5.1.3
   2-Methyl-4-amino-5-hydroxymethylpyrimidine diphosphate + 4-Methyl-5-(2-phosphoethyl)-thiazole + proton -> Diphosphate + Thiamin monophosphate  (cytosol)
   Genes: HMPREF9402_RS05015

3. hydroxymethylpyrimidine kinase (ATP), EC 2.7.1.49
   4-Amino-5-hydroxymethyl-2-methylpyrimidine + ATP -> 4-Amino-2-methyl-5-phosphomethylpyrimidine + ADP + proton  (cytosol)
   Genes: HMPREF9402_RS05010

4. phosphomethylpyrimidine kinase, EC 2.7.4.7
   4-Amino-2-methyl-5-phosphomethylpyrimidine + ATP -> 2-Methyl-4-amino-5-hydroxymethylpyrimidine diphosphate + ADP  (cytosol)
   Genes: HMPREF9402_RS05010

5. thiazole phosphate synthesis
   ATP + L-cysteine + 1-deoxy-D-xylulose 5-phosphate + L-tyrosine -> 4-Hydroxy-benzyl alcohol + 4-Methyl-5-(2-phosphoethyl)-thiazole + L-alanine + AMP + Carbon dioxide + Water + proton + Diphosphate  (cytosol)
   Genes: unknown genes and HMPREF9402_RS08600 and unknown gene

6. Thiamin Pyrophosphokinase (Ec 2.7.6.2)
   ATP + Thiamin -> AMP + proton + Thiamine diphosphate  (cytosol)
   Genes: HMPREF9402_RS08380

Subsystem: Thiamine metabolism